Organism: Neisseria sicca ATCC 29256. Proteins placed by automatic annotation (unreviewed entries).

Member: dTDP-4-dehydrorhamnose 3,5-epimerase (EC 5.1.3.13). Genes: rfbC (NEISICOT_03294, C6M9R5)
  dTDP-4-dehydro-6-deoxy-alpha-D-glucose = dTDP-4-dehydro-beta-L-rhamnose [RHEA:16969]
Member: dTDP-4-dehydrorhamnose reductase (EC 1.1.1.133). Genes: rfbD (NEISICOT_03280, C6M9Q1)
  dTDP-beta-L-rhamnose + NADP(+) = dTDP-4-dehydro-beta-L-rhamnose + NADPH + H(+) [RHEA:21796]

Pathway: dTDP-L-rhamnose biosynthesis (carbohydrate biosynthesis) in Neisseria sicca ATCC 29256.
